Phenylalanine, tyrosine and tryptophan biosynthesis - Paraburkholderia largidicola
KEGG pathway plad00400
Organism: Paraburkholderia largidicola (Prokaryotes > Bacteria > Betaproteobacteria > Paraburkholderia)
Derived from the reference map by orthology, which does not show that the pathway is active here.
Only part of this genome's gene assignments is listed here.
Class: Metabolism > Amino acid metabolism

Shikimate pathway, phosphoenolpyruvate + erythrose-4P => chorismate (module M00022, complete in this genome):
(1) Phosphoenolpyruvate + D-Erythrose 4-phosphate => 2-Dehydro-3-deoxy-D-arabino-heptonate 7-phosphate. Phosphoenolpyruvate + D-Erythrose 4-phosphate + H2O <=> 2-Dehydro-3-deoxy-D-arabino-heptonate 7-phosphate + Orthophosphate (R01826, EC 2.5.1.54). Catalysed by 3-deoxy-7-phosphoheptulonate synthase: aroG_1 (PPGU16_26520), aroG_2 (PPGU16_48460).
(2) 2-Dehydro-3-deoxy-D-arabino-heptonate 7-phosphate => 3-Dehydroquinate. 2-Dehydro-3-deoxy-D-arabino-heptonate 7-phosphate <=> 3-Dehydroquinate + Orthophosphate (R03083, EC 4.2.3.4). Catalysed by 3-dehydroquinate synthase: aroB (PPGU16_29470).
(3) 3-Dehydroquinate <=> 3-Dehydroshikimate. 3-Dehydroquinate <=> 3-Dehydroshikimate + H2O (R03084, EC 4.2.1.10). Catalysed by 3-dehydroquinate dehydratase II: aroQ_1 (PPGU16_27710), aroQ_2 (PPGU16_65920), aroQ_3 (PPGU16_76140), aroQ_4 (PPGU16_80250), aroQ_5 (PPGU16_84100).
(4) 3-Dehydroshikimate <=> Shikimate. Shikimate + NADP+ <=> 3-Dehydroshikimate + NADPH + H+ (R02413, EC 1.1.1.25). Catalysed by shikimate dehydrogenase: aroE_1 (PPGU16_27650), aroE_2 (PPGU16_84110).
(5) Shikimate => Shikimate 3-phosphate. ATP + Shikimate <=> ADP + Shikimate 3-phosphate (R02412, EC 2.7.1.71). Catalysed by shikimate kinase: aroK_2 (PPGU16_29480).
(6) Shikimate 3-phosphate <=> 5-O-(1-Carboxyvinyl)-3-phosphoshikimate. Reaction R03460.
(7) 5-O-(1-Carboxyvinyl)-3-phosphoshikimate => Chorismate. 5-O-(1-Carboxyvinyl)-3-phosphoshikimate <=> Chorismate + Orthophosphate (R01714, EC 4.2.3.5). Catalysed by chorismate synthase: aroC (PPGU16_10320).

Tryptophan biosynthesis, chorismate => tryptophan (module M00023, complete in this genome):
(1) Chorismate => Anthranilate. Chorismate + Ammonia <=> Anthranilate + Pyruvate + H2O (R00985, EC 4.1.3.27). Catalysed by anthranilate synthase component I: trpE (PPGU16_28440); anthranilate synthase component II: trpG (PPGU16_28450). Alternatively: Chorismate + L-Glutamine <=> Anthranilate + Pyruvate + L-Glutamate (R00986, EC 4.1.3.27). Catalysed by anthranilate synthase component I: trpE; anthranilate synthase component II: trpG.
(2) Anthranilate <=> N-(5-Phospho-D-ribosyl)anthranilate. Reaction R01073.
(3) N-(5-Phospho-D-ribosyl)anthranilate <=> 1-(2-Carboxyphenylamino)-1-deoxy-D-ribulose 5-phosphate (R03509, EC 5.3.1.24). Catalysed by phosphoribosylanthranilate isomerase: trpF (PPGU16_51110).
(4) 1-(2-Carboxyphenylamino)-1-deoxy-D-ribulose 5-phosphate <=> Indoleglycerol phosphate. 1-(2-Carboxyphenylamino)-1-deoxy-D-ribulose 5-phosphate <=> Indoleglycerol phosphate + CO2 + H2O (R03508, EC 4.1.1.48). Catalysed by indole-3-glycerol phosphate synthase: trpC (PPGU16_28470).
(5) Indoleglycerol phosphate <=> L-Tryptophan. L-Serine + Indoleglycerol phosphate <=> L-Tryptophan + D-Glyceraldehyde 3-phosphate + H2O (R02722, EC 4.2.1.20). Catalysed by tryptophan synthase alpha chain: trpA (PPGU16_51140).

Phenylalanine biosynthesis, chorismate => phenylpyruvate => phenylalanine (module M00024, complete in this genome):
(1) Chorismate <=> Prephenate. Reaction R01715.
(2) Prephenate => Phenylpyruvate. Prephenate <=> Phenylpyruvate + H2O + CO2 (R01373, EC 4.2.1.51, 4.2.1.91). Catalysed by cyclohexadienyl dehydratase: pheC (PPGU16_32160).
(3) Phenylpyruvate <=> L-Phenylalanine. L-Phenylalanine + 2-Oxoglutarate <=> Phenylpyruvate + L-Glutamate (R00694, EC 2.6.1.57, 2.6.1.9). Catalysed by histidinol-phosphate aminotransferase: hisC1 (PPGU16_03450), hisC2_1 (PPGU16_08120), hisC2_2 (PPGU16_29080); aromatic-amino-acid transaminase: tyrB-2 (PPGU16_21180), tyrB (PPGU16_36870).

Further reactions:
  3-(4-Hydroxyphenyl)pyruvate <=> L-Tyrosine. L-Tyrosine + 2-Oxoglutarate <=> 3-(4-Hydroxyphenyl)pyruvate + L-Glutamate (R00734, EC 2.6.1.57, 2.6.1.9). Catalysed by histidinol-phosphate aminotransferase: hisC1, hisC2_1, hisC2_2; aromatic-amino-acid transaminase: tyrB-2, tyrB.
  Prephenate => L-Arogenate. Oxaloacetate + L-Arogenate <=> L-Aspartate + Prephenate (R01731, EC 2.6.1.57). Catalysed by aromatic-amino-acid transaminase: tyrB-2, tyrB.
  L-Arogenate => L-Phenylalanine. L-Arogenate <=> L-Phenylalanine + H2O + CO2 (R00691, EC 4.2.1.51, 4.2.1.91). Catalysed by cyclohexadienyl dehydratase: pheC.
  Indoleglycerol phosphate <=> Indole. Indoleglycerol phosphate <=> Indole + D-Glyceraldehyde 3-phosphate (R02340, EC 4.2.1.20). Catalysed by tryptophan synthase alpha chain: trpA.
  Indole => L-Tryptophan. L-Serine + Indole <=> L-Tryptophan + H2O (R00674, EC 4.2.1.20). Catalysed by tryptophan synthase alpha chain: trpA.
  L-Phenylalanine => L-Tyrosine. Tetrahydrobiopterin + L-Phenylalanine + Oxygen <=> Dihydrobiopterin + L-Tyrosine + H2O (R01795, EC 1.14.16.1). Catalysed by phenylalanine-4-hydroxylase: phhA (PPGU16_32470).

Modules complete in this genome:
  Shikimate pathway, phosphoenolpyruvate + erythrose-4P => chorismate (M00022)
  Tryptophan biosynthesis, chorismate => tryptophan (M00023)
  Phenylalanine biosynthesis, chorismate => phenylpyruvate => phenylalanine (M00024)
  Tyrosine biosynthesis, chorismate => HPP => tyrosine (M00025)
